Riboflavin biosynthesis in Paenibacillus nuruki

Class: Cofactor biosynthesis. Proteins placed by automatic annotation (unreviewed entries).

Sub-pathway: 2-hydroxy-3-oxobutyl phosphate from D-ribulose 5-phosphate
Step 1 of 1: 3,4-dihydroxy-2-butanone-4-phosphate synthase (EC 4.1.99.12). Genes: ribB (PTI45_02472, A0A1E3L301)
  D-ribulose 5-phosphate = (2S)-2-hydroxy-3-oxobutyl phosphate + formate + H(+) [RHEA:18457]

Sub-pathway: 5-amino-6-(D-ribitylamino)uracil from GTP
Step 1 of 4: GTP cyclohydrolase II (EC 3.5.4.25). Genes: ribA (PTI45_04309, A0A1E3KY51)
  GTP + 4 H2O = 2,5-diamino-6-hydroxy-4-(5-phosphoribosylamino)-pyrimidine + formate + 2 phosphate + 3 H(+) [RHEA:23704]
Step 2 of 4: diaminohydroxyphosphoribosylaminopyrimidine deaminase (EC 3.5.4.26); 5-amino-6-(5-phosphoribosylamino)uracil reductase (EC 1.1.1.193). Genes: ribD (PTI45_02470, A0A1E3L2M6)
  2,5-diamino-6-hydroxy-4-(5-phosphoribosylamino)-pyrimidine + H2O + H(+) = 5-amino-6-(5-phospho-D-ribosylamino)uracil + NH4(+) [RHEA:21868]
  5-amino-6-(5-phospho-D-ribitylamino)uracil + NADP(+) = 5-amino-6-(5-phospho-D-ribosylamino)uracil + NADPH + H(+) [RHEA:17845]

Sub-pathway: riboflavin from 2-hydroxy-3-oxobutyl phosphate and 5-amino-6-(D-ribitylamino)uracil
Step 1 of 2: 6,7-dimethyl-8-ribityllumazine synthase (EC 2.5.1.78). Genes: ribH (PTI45_02473, A0A1E3L4G6)
  (2S)-2-hydroxy-3-oxobutyl phosphate + 5-amino-6-(D-ribitylamino)uracil = 6,7-dimethyl-8-(1-D-ribityl)lumazine + phosphate + 2 H2O + H(+) [RHEA:26152]
